Pathway: Homologous recombination - Haloarcula taiwanensis
KEGG pathway hta03440
Organism: Haloarcula taiwanensis (Prokaryotes > Archaea > Methanobacteriota > Haloarcula)
Genes are placed on KEGG's reference pathway by orthology. The organism may not use every step.
Class: Genetic Information Processing > Replication and repair

## Genes
BVU17_01655: recombinase RecJ [K07462; EC 3.1.-.-]
BVU17_13405: replication factor
